Pathway: Biosynthesis of various plant secondary metabolites - Stygiolobus azoricus
KEGG pathway sazo00999
Organism: Stygiolobus azoricus (Prokaryotes > Archaea > Thermoproteota > Stygiolobus)
The steps and any description are KEGG's general ones. This genome's genes are matched to them by orthology.
Class: Metabolism > Biosynthesis of other secondary metabolites

[Reactions]
L-Methionine => S-Adenosyl-L-methionine. Orthophosphate + Diphosphate + S-Adenosyl-L-methionine <=> ATP + L-Methionine + H2O (R00177, EC 2.5.1.6). Catalysed by S-adenosylmethionine synthetase: D1868_00950.
3-Dehydroshikimate => 3,5-Dehydroshikimate. 3-Dehydroshikimate + NADP+ <=> 3,5-Dehydroshikimate + NADPH + H+ (R12885, EC 1.1.1.25). Catalysed by shikimate dehydrogenase: aroE (D1868_08235).
